# Aradu.X4N5C targets

Organism: Arachis duranensis
Source: PlantRegMap
Method: promoter scan with the factor's binding motif, no further support

Genes with the motif in their promoter (394):
Aradu.II9HS, Aradu.7023E, Aradu.C95ZC, Aradu.A595A, Aradu.99RIP, Aradu.WIT7H, Aradu.U79FN, Aradu.104Z2, Aradu.2MF0J, Aradu.XCD6I, Aradu.JWF85, Aradu.BG3I6, Aradu.GX25B, Aradu.7MS90, Aradu.SU8VS, Aradu.CMJ3R, Aradu.H8XMU, Aradu.3FL0V, Aradu.Y5MD8, Aradu.M1GLN, Aradu.THA4X, Aradu.QZ44H, Aradu.W4QBX, Aradu.E81HF, Aradu.SS76M,
Aradu.J3U5D, Aradu.09LHV, Aradu.17JBY, Aradu.IZ8M0, Aradu.UH3IY, Aradu.E9E3Y, Aradu.LZR7H, Aradu.3NB56, Aradu.G894F, Aradu.W8Y2J, Aradu.PQ485, Aradu.76G4G, Aradu.M3CK1, Aradu.0RW41, Aradu.EI138, Aradu.UQW1T, Aradu.U1G16, Aradu.72AL0, Aradu.XT73H, Aradu.EJ89F, Aradu.A9DAK, Aradu.LQN4T, Aradu.67UXU, Aradu.5T28Z, Aradu.V1YHS,
Aradu.81VFH, Aradu.9661M, Aradu.P9ETF, Aradu.I82D5, Aradu.196BE, Aradu.HT97N, Aradu.VX30A, Aradu.7ZI8V, Aradu.KXM4V, Aradu.VW5I8, Aradu.GDD2D, Aradu.C5E00, Aradu.E9WFI, Aradu.QWP4U, Aradu.Q932B, Aradu.CM8HC, Aradu.V6ZE0, Aradu.GHF1Z, Aradu.S11BY, Aradu.E77FB, Aradu.8Y4W7, Aradu.JYE6D, Aradu.J8133, Aradu.IA6YI, Aradu.NF2CL,
Aradu.NHR4E, Aradu.QT5QU, Aradu.TGL7C, Aradu.C1HUG, Aradu.650KP, Aradu.ME00T, Aradu.D938J, Aradu.M4EHD, Aradu.WRQ70, Aradu.669MI, Aradu.92CC5, Aradu.SW1CB, Aradu.9F1DZ, Aradu.502TC, Aradu.CZ5NE, Aradu.6I1RF, Aradu.I4J3Q, Aradu.II0SS, Aradu.DIK5R, Aradu.513WY, Aradu.S821T, Aradu.WAR3T, Aradu.S1SG6, Aradu.393MX, Aradu.XZ0FW,
Aradu.L8CA4, Aradu.URN8W, Aradu.8K0VW, Aradu.L80D4, Aradu.0S6LE, Aradu.V8EG4, Aradu.G4T9X, Aradu.ELK9H, Aradu.E9QI4, Aradu.LH6E2, Aradu.W9THW, Aradu.I47UM, Aradu.IDL2G, Aradu.M530F, Aradu.7J2XB, Aradu.XVQ80, Aradu.EVY8Q, Aradu.QQV12, Aradu.6DV22, Aradu.NK8UQ, Aradu.EB5L3, Aradu.T2TSL, Aradu.QS6AU, Aradu.KS0TR, Aradu.U5CVT,
Aradu.MQF7Y, Aradu.T4XFC, Aradu.41Y62, Aradu.93YSZ, Aradu.ZU0H3, Aradu.MVT4J, Aradu.F2QXB, Aradu.49JB7, Aradu.2ML72, Aradu.1X84T, Aradu.GGX1Q, Aradu.TRE4K, Aradu.57CHY, Aradu.UX1RD, Aradu.X513P, Aradu.2VJ1E, Aradu.W2R37, Aradu.G7JTV, Aradu.5A3J5, Aradu.VXM30, Aradu.1Y6VN, Aradu.E74TU, Aradu.220N3, Aradu.K7QWY, Aradu.41HRG,
Aradu.19RY6, Aradu.413J1, Aradu.YLG36, Aradu.NX0D1, Aradu.13J3H, Aradu.Q6K0D, Aradu.TG19J, Aradu.Z49Y7, Aradu.7H1SC, Aradu.3E2SZ, Aradu.DI89V, Aradu.EC62A, Aradu.YBL6U, Aradu.4N0S0, Aradu.IYV5T, Aradu.H85GS, Aradu.LY5VN, Aradu.P0TWG, Aradu.A800N, Aradu.RD63U, Aradu.R5Y58, Aradu.RP4G4, Aradu.JV73Y, Aradu.LW0UZ, Aradu.I8TCM,
Aradu.6F6U5, Aradu.4AQ1Z, Aradu.UWB88, Aradu.MV4AE, Aradu.93G71, Aradu.I5I69, Aradu.5U14I, Aradu.ZD4RH, Aradu.C5RF6, Aradu.Q9JNX, Aradu.ZTJ12, Aradu.C41H0, Aradu.PYT5N, Aradu.1J0IW, Aradu.I5ETD, Aradu.HE8WY, Aradu.AG1V3, Aradu.364R9, Aradu.CCD5X, Aradu.MTN2C, Aradu.Y1LYG, Aradu.69820, Aradu.N8SDN, Aradu.S70AZ, Aradu.F6C6R,
Aradu.CAP3X, Aradu.J5IAH, Aradu.PVS62, Aradu.QA29N, Aradu.JFR2C, Aradu.05B34, Aradu.Y7HLB, Aradu.BM19W, Aradu.523JD, Aradu.61J19, Aradu.1Q479, Aradu.T7HWZ, Aradu.R6HZB, Aradu.D7A0B, Aradu.NFH0D, Aradu.31VER, Aradu.KAA61, Aradu.LW4Q3, Aradu.NND2F, Aradu.DQX5V, Aradu.C46M1, Aradu.UG6PX, Aradu.68SJR, Aradu.KU7WP, Aradu.HRY5Q,
Aradu.X4KHC, Aradu.RA6LE, Aradu.SC3I7, Aradu.VNC99, Aradu.IAV7T, Aradu.3E1ZE, Aradu.9AK3C, Aradu.AAH1R, Aradu.E9G4G, Aradu.A3A3K, Aradu.3H35T, Aradu.XCD52, Aradu.KI3RY, Aradu.E1LE1, Aradu.QM0R4, Aradu.N5GDJ, Aradu.TMJ59, Aradu.PRT4H, Aradu.F283S, Aradu.JU0M9, Aradu.0D47M, Aradu.6C6CA, Aradu.A9JYJ, Aradu.9AT7R, Aradu.K38DA,
Aradu.MES0M, Aradu.T63XH, Aradu.B80WC, Aradu.NYJ6A, Aradu.FWK6L, Aradu.404XL, Aradu.SP98G, Aradu.KJ4N7, Aradu.550LU, Aradu.5113I, Aradu.LHZ1K, Aradu.BL1S9, Aradu.7X679, Aradu.9QI8Z, Aradu.TU79H, Aradu.24RCA, Aradu.T12I0, Aradu.QXQ1E, Aradu.X7LLL, Aradu.195HY, Aradu.TBV51, Aradu.UFC3R, Aradu.Y4VR1, Aradu.Y11EH, Aradu.PY0W5,
Aradu.2MH6H, Aradu.237HP, Aradu.N4SND, Aradu.MI6KF, Aradu.0C6IW, Aradu.ZE3IA, Aradu.HP39D, Aradu.UUB91, Aradu.8E6X3, Aradu.P2B76, Aradu.D1KQT, Aradu.SJ1TV, Aradu.AUM7B, Aradu.41VN6, Aradu.P97BC, Aradu.FYP9T, Aradu.L2YMF, Aradu.7E2JG, Aradu.286TN, Aradu.595BH, Aradu.H96P1, Aradu.6XK19, Aradu.668QS, Aradu.5ZC0V, Aradu.F3U6X,
Aradu.G1SJU, Aradu.VZG8I, Aradu.8VM1V, Aradu.Y3XCY, Aradu.CQP4I, Aradu.L2FUR, Aradu.6XW2Q, Aradu.A28JW, Aradu.JX4DR, Aradu.DRT1C, Aradu.0C1EA, Aradu.Z52DY, Aradu.T3QX0, Aradu.TBW39, Aradu.6CQ83, Aradu.GFJ3S, Aradu.K00WP, Aradu.VBS2W, Aradu.W44WH, Aradu.HWP1N, Aradu.EG26U, Aradu.FKH48, Aradu.U723S, Aradu.S14PW, Aradu.TG0NZ,
Aradu.RAR5J, Aradu.VXD1Z, Aradu.AW4VB, Aradu.26N74, Aradu.12UHM, Aradu.9J2BB, Aradu.ML8EZ, Aradu.5P7KT, Aradu.VF58V, Aradu.AF9K6, Aradu.Z6CBC, Aradu.C1IWL, Aradu.PP86Q, Aradu.UM5VR, Aradu.1697Q, Aradu.46D9T, Aradu.T95AB, Aradu.FFE9E, Aradu.ZG6C0, Aradu.A7RL9, Aradu.X690T, Aradu.GF6FV, Aradu.TCQ2L, Aradu.KD75T, Aradu.U7SFR,
Aradu.RBT52, Aradu.NKW3P, Aradu.3L1P7, Aradu.W7U8K, Aradu.EHA06, Aradu.G41Q4, Aradu.LJH4E, Aradu.NPW5H, Aradu.VP8RZ, Aradu.H5ED7, Aradu.3A47Y, Aradu.9D0UC, Aradu.2Z0GA, Aradu.EWH58, Aradu.FJQ80, Aradu.ZB8C2, Aradu.45Q1G, Aradu.ULI7Q, Aradu.863B0, Aradu.P6GLL, Aradu.FRW8A, Aradu.E3PX9, Aradu.N14QG, Aradu.65JG9, Aradu.Q5WRZ,
Aradu.F1FNP, Aradu.H0A5F, Aradu.PWV09, Aradu.AXG3B, Aradu.06L51, Aradu.HX6U0, Aradu.Y9NPP, Aradu.Q50YX, Aradu.DZ4LR, Aradu.1VW6P, Aradu.GP9E2, Aradu.134RU, Aradu.QF28B, Aradu.AHF1D, Aradu.F9GKE, Aradu.9B0JF, Aradu.GQ9Z3, Aradu.EM2BW, Aradu.29AS3
